panAsp_v1 (panAsp-GEM): Vitamin B6 Metabolism
Organism: Aspergillus oryzae
10 reactions and 4 genes.

1. Pyridoxal 5-phosphate synthase (r1728), EC 4.-.-.-
   D-ribulose 5-phosphate + D-glyceraldehyde 3-phosphate => pyridoxal 5'-phosphate + phosphate  (cytoplasm)
   Genes: AO090701000725

2. Pyridoxal kinase (r1729), EC 2.7.1.35
   ATP + pyridoxamine => ADP + pyridoxamine 5'-phosphate  (cytoplasm)
   Genes: AO090005000781

3. Pyridoxamine phosphate oxidase (r1731), EC 1.4.3.5
   H2O + oxygen + pyridoxamine 5'-phosphate => hydrogen peroxide + NH3 + pyridoxal 5'-phosphate  (cytoplasm)
   Genes: AO090020000331 or AO090010000472;AO090010000473

4. Pyridoxal kinase (r1730), EC 2.7.1.35
   ATP + pyridoxal => ADP + pyridoxal 5'-phosphate  (cytoplasm)
   Genes: AO090005000781

5. Pyridoxal kinase (r1733), EC 2.7.1.35
   ATP + pyridoxine => ADP + pyridoxine 5'-phosphate  (cytoplasm)
   Genes: AO090005000781

6. Pyridoxamine phosphate oxidase (r1734), EC 1.4.3.5
   H2O + oxygen + pyridoxine 5'-phosphate => hydrogen peroxide + pyridoxal 5'-phosphate  (cytoplasm)
   Genes: AO090020000331 or AO090010000472;AO090010000473

7. Pyridoxamine phosphate oxidase (r1736), EC 1.4.3.5
   oxygen + pyridoxine <=> hydrogen peroxide + pyridoxal  (cytoplasm)
   Genes: AO090010000472;AO090010000473

8. Pyridoxamine phosphate oxidase (r1737), EC 1.4.3.5
   H2O + oxygen + pyridoxal <=> hydrogen peroxide + pyridoxine  (cytoplasm)
   Genes: AO090020000331

9. Pyridoxamine phosphate oxidase (r1738), EC 1.4.3.5
   H2O + oxygen + pyridoxamine <=> hydrogen peroxide + NH3 + pyridoxal  (cytoplasm)
   Genes: AO090010000472;AO090010000473

10. Pyridoxamine phosphate oxidase (r1739), EC 1.4.3.5
   H2O + NH3 + oxygen + pyridoxal <=> hydrogen peroxide + pyridoxamine  (cytoplasm)
   Genes: AO090020000331

Genes: AO090701000725, AO090005000781, AO090020000331, AO090010000472;AO090010000473